L-Nδ-acetylornithine biosynthesis

Organism: Olea europaea var. sylvestris
Source: Oeuropaea_sylvestrisCyc enzyme list, placed on PMN pathways by enzyme name (computationally predicted pathway/genome database)

Identifier: PWY-6922
Synonyms: L-N5-acetylornithine biosynthesis; Nδ-acetyl-L-ornithine biosynthesis; L-N-delta-acetylornithine biosynthesis; L-N-delta-acetylornithine biosynthesis; Nδ-acetyl-L-ornithine biosynthesis; L-N5-acetylornithine biosynthesis
Pathway class: L-Ornithine Biosynthesis
Evidence in the reference record: experimental
References: PMID 21917546

Summary (from the reference record of this pathway):
General Background Plants produce a number of non-standard amino acids that are not incorporated into proteins, including L-Nδ-acetylornithine [PMID 11354600, 12720365, 21917546]. Although some of these amino acids participate in primary metabolism, others may play a role in plant defense by directly causing harm to the attacking pathogen or herbivore or by making nitrogen less available to it (see refs in [PMID 21917546]). Elevated levels of L-Nδ-acetylornithine are produced in response to attack by several different insects, as well as the volatile phytohormone methyl jasmonate (MeJA) in Arabidopsis, and this compound can be detected in phloem exudates. L-Nδ-acetylornithine appears to act as a defense compound against phloem-feeding herbivores in Arabidopsis thaliana col where its effects may be both direct and indirect [PMID 21917546]. L-Nδ-acetylornithine has been detected in a number of different plants, including 25 ecotypes of Arabidopsis thaliana col. Within its larger taxonomic family, the Brassicaceae, this compound was also detected in Arabidopsis shokei, Arabidopsis suecica, Capsella rubella and Boechera stricta but it was not found in at least nine other related species that were tested including Brassica oleracea, Camelina sativa, and Thellungiella salsuginea [PMID 21917546]. However, L-Nδ-acetylornithine has been reported to exist in a number of other non-Brassicaceae plant species including Corydalis ochotensis, Asplenium nidus, Bistorta bistortoides and in the seeds of legumes such as Medicago truncatula, but its presence in other species, including several grasses, remains controversial [PMID 11809451, 21917546]. Outside of plants, L-Nδ-acetylornithine has been detected in mushrooms and in sea cucumber, but it is unclear how this non-standard amino acid is produced in these organisms. About This Pathway L-Nδ-acetylornithine can be produced from at least three different amino acids, namely, proline, arginine, and glutamate, based on radiotracer studies. It is likely that these are first transformed into the non-standard amino acid L-ornithine before they are acetylated by NATA1 [PMID 21917546]. Up-regulation of the flux through this pathway in Arabidopsis thaliana col appears to be regulated, at least in part, through changes in NATA1 transcript levels since stimuli such as MeJA and insect herbivory appear to cause increased levels of NATA1 expression followed by increased levels of L-Nδ-acetylornithine. There is evidence that L-Nδ-acetylornithine must also be broken down in Arabidopsis, but the catabolic pathway has not been uncovered to date [PMID 21917546].

Steps:
1. L-glutamate + ATP => γ-L-glutamyl 5-phosphate + ADP (EC 2.7.2.11; GLUTKIN-RXN)
   enzyme: glutamate 5-kinase, encoded by Oeu001518.3, Oeu059733.3, Oeu031367.1
2. γ-L-glutamyl 5-phosphate + NADPH + H+ => L-glutamate 5-semialdehyde + phosphate + NADP+ (EC 1.2.1.41; GLUTSEMIALDEHYDROG-RXN)
   enzyme: glutamate-5-semialdehyde dehydrogenase, encoded by Oeu001518.3, Oeu059733.3, Oeu031367.1
3. an electron-transfer quinone + L-proline [in] => an electron-transfer quinol + H+ [in] + (S)-1-pyrroline-5-carboxylate [in] (EC 1.5.5.2; RXN-14903; location: inner membrane (sensu Gram-negative Bacteria))
   enzyme: proline dehydrogenase, encoded by Oeu032863.1
4. H+ + H2O + (S)-1-pyrroline-5-carboxylate <=> L-glutamate 5-semialdehyde (SPONTPRO-RXN; spontaneous)
5. L-glutamate + L-glutamate 5-semialdehyde => L-ornithine + 2-oxoglutarate (EC 2.6.1.13; ORNITHINE-GLU-AMINOTRANSFERASE-RXN)
   enzyme: ornithine aminotransferase, encoded by Oeu042462.1, Oeu040098.1
   follows step 2
6. H2O + L-arginine => urea + L-ornithine (EC 3.5.3.1; ARGINASE-RXN)
   enzyme: arginase, encoded by Oeu055504.4
7. L-ornithine => L-Nδ-acetylornithine (EC 2.3.1; RXN-12667)
   no enzyme is linked to this step in the database
   follows step 5

Genes (7): Oeu001518.3, Oeu059733.3, Oeu031367.1, Oeu032863.1, Oeu042462.1, Oeu040098.1, Oeu055504.4
